# Sulfur metabolism - Shewanella litorisediminis
KEGG pathway slit00920
Organism: Shewanella litorisediminis (Prokaryotes > Bacteria > other Gammaproteobacteria > Shewanella)
Derived from the reference map by orthology, which does not show that the pathway is active here.
Class: Metabolism > Energy metabolism

Sulfur is an essential element for life and the metabolism of organic sulfur compounds plays an important role in the global sulfur cycle. Sulfur occurs in various oxidation states ranging from +6 in sulfate to -2 in sulfide (H2S). Sulfate reduction can occur in both an energy consuming assimilatory pathway and an energy producing dissimilatory pathway. The assimilatory pathway, which is found in a wide range of organisms, produces reduced sulfur compounds for the biosynthesis of S-containing amino acids and does not lead to direct excretion of sulfide. In the dissimilatory pathway, which is restricted to obligatory anaerobic bacterial and archaeal lineages, sulfate (or sulfur) is the terminal electron acceptor of the respiratory chain producing large quantities of inorganic sulfide. Both pathways start from the activation of sulfate by reaction with ATP to form adenylyl sulfate (APS). In the assimilatory pathway APS is converted to 3'-phosphoadenylyl sulfate (PAPS) and then reduced to sulfite, and sulfite is further reduced to sulfide by the assimilatory sulfite reductase. In the dissimilatory pathway APS is directly reduced to sulfite, and sulfite is further reduced to sulfide by the dissimilatory sulfite reductase. The capacity for oxidation of sulfur is quite widespread among bacteria and archaea, comprising phototrophs and chemolithoautotrophs. The SOX (sulfur-oxidation) system is a well-known sulfur oxidation pathway and is found in both photosynthetic and non-photosynthetic sulfur-oxidizing bacteria. Green sulfur bacteria and purple sulfur bacteria carry out anoxygenic photosynthesis with reduced sulfur compounds such as sulfide and elemental sulfur, as well as thiosulfate (in some species with the SOX system), as the electron donor for photoautotrophic growth. In some chemolithoautotrophic sulfur oxidizers (such as Thiobacillus denitrificans), it has been suggested that dissimilatory sulfur reduction enzymes operate in the reverse direction, forming a sulfur oxidation pathway from sulfite to APS and then to sulfate.

## Assimilatory sulfate reduction, sulfate => H2S (module M00176, complete in this genome)
(1) Sulfate <=> Adenylyl sulfate. ATP + Sulfate <=> Diphosphate + Adenylyl sulfate (R00529, EC 2.7.7.4). Catalysed by sulfate adenylyltransferase subunit 1: cysN (JQC75_14905); sulfate adenylyltransferase subunit 2: cysD (JQC75_14910).
(2) Adenylyl sulfate => 3'-Phosphoadenylyl sulfate. ATP + Adenylyl sulfate <=> ADP + 3'-Phosphoadenylyl sulfate (R00509, EC 2.7.1.25). Catalysed by adenylylsulfate kinase: cysC (JQC75_14895).
(3) 3'-Phosphoadenylyl sulfate => Sulfite. Thioredoxin + 3'-Phosphoadenylyl sulfate <=> Thioredoxin disulfide + Sulfite + Adenosine 3',5'-bisphosphate (R02021, EC 1.8.4.8). Catalysed by phosphoadenosine phosphosulfate reductase: JQC75_14665.
(4) Sulfite <=> Hydrogen sulfide. Hydrogen sulfide + 3 NADP+ + 3 H2O <=> Sulfite + 3 NADPH + 3 H+ (R00858, EC 1.8.1.2). Catalysed by sulfite reductase (NADPH) flavoprotein alpha-component: JQC75_14675; sulfite reductase (NADPH) hemoprotein beta-component: cysI (JQC75_14670).

## Cysteine biosynthesis, serine => cysteine (module M00021, complete in this genome)
(1) L-Serine => O-Acetyl-L-serine. L-Serine + Acetyl-CoA <=> O-Acetyl-L-serine + CoA (R00586, EC 2.3.1.30). Catalysed by serine O-acetyltransferase: cysE (JQC75_06370).
(2) O-Acetyl-L-serine + Hydrogen sulfide => L-Cysteine. O-Acetyl-L-serine + Hydrogen sulfide <=> L-Cysteine + Acetate (R00897, EC 2.5.1.47). Catalysed by cysteine synthase: cysK (JQC75_07410), JQC75_09230.

## Further reactions
  3-(Methylthio)propanoyl-CoA => 3-(Methylthio)acryloyl-CoA. 3-(Methylthio)propanoyl-CoA + Acceptor <=> 3-(Methylthio)acryloyl-CoA + Reduced acceptor (R11130, EC 1.3.99.41). Catalysed by 3-(methylsulfanyl)propanoyl-CoA dehydrogenase: JQC75_08690.
  3'-Phosphoadenylyl sulfate => Adenylyl sulfate. 3'-Phosphoadenylyl sulfate + H2O <=> Adenylyl sulfate + Orthophosphate (R00508, EC 3.1.3.7). Catalysed by 3'(2'), 5'-bisphosphate nucleotidase: cysQ (JQC75_00825), cysQ (JQC75_11490).
  O-Succinyl-L-homoserine + Hydrogen sulfide => Succinate + L-Homocysteine. O-Succinyl-L-homoserine + Hydrogen sulfide <=> L-Homocysteine + Succinate (R01288, EC 2.5.1.48). Catalysed by cystathionine gamma-synthase: metB (JQC75_16245).
  Thiosulfate => Sulfite. Thiosulfate + Cyanide ion <=> Sulfite + Thiocyanate (R01931, EC 2.8.1.1). Catalysed by thiosulfate sulfurtransferase: glpE (JQC75_00460).
  Thiosulfate <=> Hydrogen sulfide + Sulfite. Thiosulfate + Menaquinol <=> Sulfite + Hydrogen sulfide + Menaquinone (R10149, EC 1.8.5.5). Catalysed by thiosulfate reductase / polysulfide reductase chain A: phsA (JQC75_16275).
  L-Homoserine => O-Succinyl-L-homoserine. Succinyl-CoA + L-Homoserine <=> CoA + O-Succinyl-L-homoserine (R01777, EC 2.3.1.46). Catalysed by homoserine O-succinyltransferase/O-acetyltransferase: metA (JQC75_06745).

## Modules complete in this genome
  Cysteine biosynthesis, serine => cysteine (M00021)
  Assimilatory sulfate reduction, sulfate => H2S (M00176)
